One subsystem of Gut microbiome atlas model msp_1078, a genome-scale metabolic model of unclassified Clostridiales 6 (metagenomic species pangenome msp_1078): 6 reactions.
The model file names no subsystems; reactions are grouped by the subsystem or pathway that their identifiers have in BiGG, VMH, KEGG or MetaCyc, so a group may be only a fragment of its pathway.

1. L-Tyrosine:2-oxoglutarate aminotransferase, EC 2.6.1.1, 2.6.1.1, 2.6.1.9, 2.6.1.5, 2.6.1.57, 2.6.1.9
   2-Oxoglutarate + L-Tyrosine <=> L-Glutamate + p-hydroxyphenylpyruvate  (cytosol)

2. rxn03397, EC 2.1.1.-
   S-Adenosyl-L-methionine + 2-Octaprenyl-6-methoxy-1,4-benzoquinone => S-Adenosyl-homocysteine + H+ + 2-Octaprenyl-3-methyl-6-methoxy-1,4-benzoquinone  (cytosol)

3. rxn04674, EC 2.1.1.-
   S-Adenosyl-L-methionine + Demethylphylloquinone => S-Adenosyl-homocysteine + H+ + Vitamin K1  (cytosol)

4. S-adenosyl-L-methionine:gamma-tocopherol 5-O-methyltransferase, EC 2.1.1.95
   S-Adenosyl-L-methionine + gamma-Tocopherol => S-Adenosyl-homocysteine + H+ + Vitamin E  (cytosol)

5. s-adenosylmethione:2-demethylmenaquinol methyltransferase, EC 2.1.1.-
   S-Adenosyl-L-methionine + H+ + 2dmmq7 => S-Adenosyl-homocysteine + mql7  (cytosol)

6. rxn07335, EC 2.1.1.95
   S-Adenosyl-L-methionine + delta-Tocopherol => S-Adenosyl-homocysteine + H+ + beta-Tocopherol  (cytosol)

Subsystem: Ubiquinone and other terpenoid-quinone biosynthesis